EMBL GEMs Pseudonocardia acaciae DSM 45401: Histidine metabolism
Organism: Pseudonocardia acaciae DSM 45401
17 reactions and 23 genes.
The model file names no subsystems; reactions are grouped by the subsystem or pathway that their identifiers have in BiGG, VMH, KEGG or MetaCyc, so a group may be only a fragment of its pathway.

1. Allantoate amidinohydrolase  reversible (ALLTAHr), EC 3.5.3.4
   Allantoate + H2O <=> (-)-Ureidoglycolate + Urea  (cytosol)
   Genes: WP_028922277.1 or WP_037068806.1

2. Phosphoribosylpyrophosphate synthetase (PRPPS), EC 2.7.6.1
   ATP + Alpha-D-Ribose 5-phosphate <=> AMP + H+ + 5-Phospho-alpha-D-ribose 1-diphosphate  (cytosol)
   Genes: WP_028924260.1 or WP_028926814.1

3. ATP phosphoribosyltransferase (ATPPRT), EC 2.4.2.17
   ATP + 5-Phospho-alpha-D-ribose 1-diphosphate => Diphosphate + 1-(5-Phosphoribosyl)-ATP  (cytosol)
   Genes: WP_028927078.1

4. Phosphoribosyl-ATP pyrophosphatase (PRATPP), EC 3.6.1.31
   H2O + 1-(5-Phosphoribosyl)-ATP => H+ + Diphosphate + 1-(5-Phosphoribosyl)-AMP  (cytosol)
   Genes: WP_028927079.1

5. Phosphoribosyl-AMP cyclohydrolase (PRAMPC), EC 3.5.4.19
   H2O + 1-(5-Phosphoribosyl)-AMP => 1-(5-Phosphoribosyl)-5-[(5-phosphoribosylamino)methylideneamino]imidazole-4-carboxamide  (cytosol)
   Genes: WP_028925767.1

6. 1-(5-phosphoribosyl)-5-[(5-phosphoribosylamino)methylideneamino)imidazole-4-carboxamide isomerase (PRMICI), EC 5.3.1.16
   1-(5-Phosphoribosyl)-5-[(5-phosphoribosylamino)methylideneamino]imidazole-4-carboxamide <=> 5-[(5-phospho-1-deoxyribulos-1-ylamino)methylideneamino]-1-(5-phosphoribosyl)imidazole-4-carboxamide  (cytosol)
   Genes: WP_028925762.1

7. Imidazole-glycerol-3-phosphate synthase (IG3PS), EC 4.1.3.-
   L-Glutamine + 5-[(5-phospho-1-deoxyribulos-1-ylamino)methylideneamino]-1-(5-phosphoribosyl)imidazole-4-carboxamide => 5-Amino-1-(5-Phospho-D-ribosyl)imidazole-4-carboxamide + D-erythro-1-(Imidazol-4-yl)glycerol 3-phosphate + L-Glutamate + H+  (cytosol)
   Genes: WP_028925765.1

8. Imidazoleglycerol-phosphate dehydratase (IGPDH), EC 4.2.1.19
   D-erythro-1-(Imidazol-4-yl)glycerol 3-phosphate => H2O + 3-(Imidazol-4-yl)-2-oxopropyl phosphate  (cytosol)
   Genes: WP_028925759.1

9. Histidinol-phosphate transaminase (HSTPT), EC 2.6.1.9
   L-Glutamate + 3-(Imidazol-4-yl)-2-oxopropyl phosphate => 2-Oxoglutarate + L-Histidinol phosphate  (cytosol)
   Genes: WP_028922449.1 or WP_028924391.1 or WP_028925758.1

10. Histidinol-phosphatase (HISTP), EC 3.1.3.15
   H2O + L-Histidinol phosphate => L-Histidinol + Phosphate  (cytosol)
   Genes: WP_037062732.1

11. Histidinol dehydrogenase (HISTD), EC 1.1.1.23
   H2O + L-Histidinol + 2 NAD+ => 3 H+ + L-Histidine + 2 NADH  (cytosol)
   Genes: WP_028922294.1 or WP_028925757.1

12. Histidase r (HISDr), EC 4.3.1.3
   L-Histidine => Ammonium + Urocanate  (cytosol)
   Genes: WP_028921942.1 or WP_051581665.1 or WP_084211016.1

13. Urocanase (URCN), EC 4.2.1.49
   H2O + Urocanate => 4-Imidazolone-5-propanoate  (cytosol)
   Genes: WP_028922589.1

14. Imidazolonepropionase (IZPN), EC 3.5.2.7
   H2O + 4-Imidazolone-5-propanoate => H+ + N-Formimidoyl-L-glutamate  (cytosol)
   Genes: WP_028922592.1 or WP_051579727.1

15. Formimidoylglutamase (FGLU), EC 3.5.3.8
   H+ + H2O + N-Formimidoyl-L-glutamate => L-Glutamate + Formamide  (cytosol)

16. FORGLUIH, EC 3.5.3.13
   2 H+ + H2O + N-Formimidoyl-L-glutamate => Ammonia + N-Formyl-L-glutamate  (cytosol)
   Genes: WP_028922591.1

17. N-Formyl-L-glutamate amidohydrolase (NFORGLUAH), EC 3.5.1.68
   H2O + N-Formyl-L-glutamate => Formate + L-Glutamate + 2 H+  (cytosol)

Genes: WP_028922277.1, WP_037068806.1, WP_028927078.1, WP_028922591.1, WP_028921942.1, WP_051581665.1, WP_084211016.1, WP_028922294.1, WP_028925757.1, WP_037062732.1, WP_028922449.1, WP_028924391.1, WP_028925758.1, WP_028925765.1, WP_028925759.1, WP_028922592.1, WP_051579727.1, WP_028925767.1, WP_028927079.1, WP_028925762.1, WP_028924260.1, WP_028926814.1, WP_028922589.1